Class I peroxisomal membrane protein import

Organism: Saccharomyces cerevisiae
Source: Reactome R-SCE-9603798; GO: protein import into peroxisome membrane (GO:0045046)

Inferred computationally, by protein orthology, from the curated human pathway; names of forms and residue numbers follow that pathway's proteins.

Evidence (PubMed): 28146471, 12924628, 21102411, 25177298, 16717127, 19114594, 26572236, 25903784, 18174172, 25517356, 10430017, 15007061, 26392202, 16895967, 16980692, 25062251, 16280322, 26408931, 21768384, 25002403, 28325759, 26434995, 20554521, 17069900

Part of: Protein localization

Steps in order:

1. PEX19 binds class I peroxisomal membrane proteins
Equation: Class I Peroxisomal Membrane Proteins + PEX19 {S-farnesyl-L-cysteine at 296} => PEX19:class I PMP
Location: cytosol
Where:
  Class I Peroxisomal Membrane Proteins = any of Homologues of ABCD1, ABCD2 (PXA1), ALDH3A2-2 (HFD1), ATAD1 (MSP1), FIS1, PEX12, PEX13(1-403), PEX14(2-377), PEX11
  Homologues of ABCD1 = any of ABCD1 (PXA2), ABCD1 (PXA1)
  PEX19:class I PMP = complex of Class I Peroxisomal Membrane Proteins, PEX19 {S-farnesyl-L-cysteine at 296}
Evidence (PubMed): 11590176, 11883941, 11402059, 12751901, 14709540, 15781447, 9418908, 23460677, 16791427, 28281558, 11453642, 10704444, 15713480, 16980692, 11390669, 26777132, 20531392, 18782765, 16280322, 28325759, 23628762, 17069900
Leads to: step 2

2. PEX19:class I PMP binds PEX3
Equation: PEX19:class I PMP [cytosol] + PEX3 [peroxisomal membrane] => PEX3:PEX19:class I PMP [peroxisomal membrane]
Where:
  PEX3:PEX19:class I PMP = complex of PEX19:class I PMP, PEX3
Evidence (PubMed): 12924628, 21102411, 18174172, 15007061, 10430017, 22624858, 16895967, 16980692, 25062251, 16280322, 26777132, 20554521, 17069900
Leads to: step 3

3. PEX3:PEX19:class I PMP dissociates
Equation: PEX3:PEX19:class I PMP [peroxisomal membrane] => Class I Peroxisomal Membrane Proteins [peroxisomal membrane] + PEX19 {S-farnesyl-L-cysteine at 296} [cytosol] + PEX3 [peroxisomal membrane]
Evidence (PubMed): 15007061, 16280322, 20531392, 17069900, 25517356

Genes (11): FIS1, HFD1, MSP1, PEX11, PEX12, PEX13, PEX14, PEX19, PEX3, PXA1, PXA2